Cell-cell junction organization

Organism: Xenopus tropicalis
Source: Reactome R-XTR-421270; GO: cell-cell junction organization (GO:0045216)

Inferred computationally, by protein orthology, from the curated human pathway; names of forms and residue numbers follow that pathway's proteins.

Evidence (PubMed): 17964922, 18365233, 19081036, 17854762, 1616050, 16537104, 16487793

Parent pathway: Cell junction organization
Child pathways:
- Adherens junctions interactions

Genes (sub-pathways included) (128): 6881, 7999, 9093, A0A803J6M0, LOC100485548, LOC100486672, LOC100486870, LOC100487067, LOC100487632, LOC100498553, LOC116407737, LOC116411633, LOC116411635, adam13, adam19, amot, angptl4, arhgap32, banp, cadm1, cadm2, cadm3, canx, cdh10, cdh11, cdh12, cdh13, cdh15, cdh17, cdh18, cdh2, cdh24, cdh3, cdh4, cdh5, cdh6, cdh7, cdh8, cdh9, csnk2a1, csnk2b, ctnna1, ctnnb1, ctnnd1, dad1, dnm2, eed, eps15, ezh2, furin, fyn, h2ac13, h2ac17, h2ax.2, h2bc11, h2bc21, h4c3, hdac1, hdac2, hoxc8, il11ra, il6, il6st, ilf3, jak1, jak2, jup, kmt5a, mdm2, mogs, mtbp, nectin1, nectin2, nectin3, ostc, pcsk6, pcsk7, pip5k1c, pomt1, pomt2, psma1, psma2, psma3, psma4, psma5, psma6, psma7, psmb1, psmb2, psmc1, psmc2, psmc3, psmc4, psmc5, psmc6, psmd1, psmd11, psmd12, psmd13, psmd14, psmd2, psmd3, psmd6, psmd7, psmd8, rack1, rbbp4, rbbp7, rpn1, rpn2, rps27a, sec11a, sec11c, smarca4, sp1, spcs1, spcs2, spcs3, src, stt3a, suz12, tle1, tnks2, tyk2, uba52, ubc, zeb1, zeb2